Organism: Clostridium novyi NT. Proteins placed by automatic annotation (unreviewed entries).

Sub-pathway: formate from pyruvate
Step 1 of 1: formate C-acetyltransferase (EC 2.3.1.54). Genes: pflB (NT01CX_0015, A0Q1M2)
  formate + acetyl-CoA = pyruvate + CoA [RHEA:11844]

Pathway: pyruvate fermentation (fermentation) in Clostridium novyi NT.
